16bestgem Chordaria linearis: aerobic respiration I (cytochrome c)
Organism: Chordaria linearis
4 reactions and 74 genes.

reaction | equation | compartment | EC | gene rule | PMID
1.10.2.2-RXN: ubiquinol-cytochrome-c reductase | a ubiquinol [cytosol] + 2 an oxidized c-type cytochrome [extracellular] => 2 H+ [extracellular] + a ubiquinone [cytosol] + 2 a reduced c-type cytochrome [extracellular] | several | - | (C_linearis_contig37_9361_1) or (C_linearis_contig38_9552_1) or (C_linearis_contig65_13769_1) or (C_linearis_contig17_4020_1) or (C_linearis_contig76_15183_1) or (C_linearis_contig21_5343_1) or (C_linearis_contig17_4019_1 and C_linearis_contig17_4020_1) or (C_linearis_contig65_13825_1) or (C_linearis_contig17_4019_1) or (C_linearis_contig203_5271_1 and C_linearis_contig181_4387_1 and C_linearis_contig142_2992_1) or (C_linearis_contig34_8838_1) or (C_linearis_contig142_2992_1) | -
CYTOCHROME-C-OXIDASE-RXN: cytochrome-c oxidase | 8 H+ [cytosol] + dioxygen [cytosol] + 4 a reduced c-type cytochrome [extracellular] => 4 H+ [extracellular] + 2 H2O [cytosol] + 4 an oxidized c-type cytochrome [extracellular] | several | - | (C_linearis_contig63_13640_1) or (C_linearis_contig150_3426_1) or (C_linearis_contig46_11033_1) or (C_linearis_contig175_4120_1) or (C_linearis_contig203_5272_1) or (C_linearis_contig181_4388_1) or (C_linearis_contig175_4114_1 and C_linearis_contig175_4121_1) or (C_linearis_contig175_4119_1) or (C_linearis_contig175_4117_1) or (C_linearis_contig203_5272_1 and C_linearis_contig181_4388_1) or (C_linearis_contig181_4389_1 and C_linearis_contig175_4117_1 and C_linearis_contig203_5274_1) or (C_linearis_contig175_4120_1 and C_linearis_contig175_4114_1 and C_linearis_contig175_4121_1 and C_linearis_contig175_4119_1 and C_linearis_contig203_5269_1) or (C_linearis_contig175_4114_1 and C_linearis_contig175_4120_1 and C_linearis_contig175_4119_1 and C_linearis_contig175_4121_1) | -
NADH-DEHYDROG-A-RXN: NADH dehydrogenase (ubiquinone) | NADH [cytosol] + a ubiquinone [cytosol] + 5 H+ [cytosol] <=> 4 H+ [extracellular] + NAD+ [cytosol] + a ubiquinol [cytosol] | several | - | (C_linearis_contig92_16879_1) or (C_linearis_contig23_5891_1) or (C_linearis_contig18_4279_1) or (C_linearis_contig13_2425_1) or (C_linearis_contig2_4942_1) or (C_linearis_contig175_4113_1 and C_linearis_contig181_4381_1) or (C_linearis_contig1_306_1) or (C_linearis_contig72_14895_1) or (C_linearis_contig28_7096_1) or (C_linearis_contig72_14878_1) or (C_linearis_contig181_4384_1) or (C_linearis_contig24_6110_1) or (C_linearis_contig175_4123_1) or (C_linearis_contig203_5268_1) or (C_linearis_contig10_511_1) or (C_linearis_contig16_3705_1) or (C_linearis_contig29_7330_1) or (C_linearis_contig181_4386_1) or (C_linearis_contig74_15020_1) or (C_linearis_contig22_5599_1) or (C_linearis_contig175_4111_1) or (C_linearis_contig203_5273_1) or (C_linearis_contig17_3976_1) or (C_linearis_contig29_7478_1) or (C_linearis_contig5_11624_1) or (C_linearis_contig77_15254_1) or (C_linearis_contig1_400_1) or (C_linearis_contig2_4965_1) or (C_linearis_contig86_16200_1) or (C_linearis_contig203_5275_1) or (C_linearis_contig181_4385_1) or (C_linearis_contig120_2018_1) or (C_linearis_contig117_1707_1) or (C_linearis_contig18_4279_1 and C_linearis_contig24_6110_1 and C_linearis_contig112_1512_1) or (C_linearis_contig112_1512_1) or (C_linearis_contig175_4111_1 and C_linearis_contig181_4393_1 and C_linearis_contig203_5270_1) or (C_linearis_contig181_4384_1 and C_linearis_contig203_5268_1) or (C_linearis_contig203_5273_1 and C_linearis_contig175_4123_1) or (C_linearis_contig203_5275_1 and C_linearis_contig181_4385_1) or (C_linearis_contig175_4111_1 and C_linearis_contig181_4393_1) or (C_linearis_contig80_15852_1) or (C_linearis_contig43_10723_1) or (C_linearis_contig181_4393_1) or (C_linearis_contig42_10503_1) or (C_linearis_contig85_16144_1) or (C_linearis_contig20_5033_1) or (C_linearis_contig52_12153_1) or (C_linearis_contig99_17159_1) | -
SUCCINATE-DEHYDROGENASE-UBIQUINONE-RXN: succinate dehydrogenase (irreversible) | a ubiquinone + succinate => a ubiquinol + fumarate | cytosol | - | (C_linearis_contig1_238_1) or (C_linearis_contig86_16190_1) or (C_linearis_contig68_14155_1) or (C_linearis_contig74_15039_1) or (C_linearis_contig3_7985_1) | -

Genes: C_linearis_contig37_9361_1, C_linearis_contig38_9552_1, C_linearis_contig65_13769_1, C_linearis_contig17_4020_1, C_linearis_contig76_15183_1, C_linearis_contig21_5343_1, C_linearis_contig17_4019_1, C_linearis_contig65_13825_1, C_linearis_contig203_5271_1, C_linearis_contig181_4387_1, C_linearis_contig142_2992_1, C_linearis_contig34_8838_1, C_linearis_contig63_13640_1, C_linearis_contig150_3426_1, C_linearis_contig46_11033_1, C_linearis_contig175_4120_1, C_linearis_contig203_5272_1, C_linearis_contig181_4388_1, C_linearis_contig175_4114_1, C_linearis_contig175_4121_1, C_linearis_contig175_4119_1, C_linearis_contig175_4117_1, C_linearis_contig181_4389_1, C_linearis_contig203_5274_1, C_linearis_contig203_5269_1, C_linearis_contig92_16879_1, C_linearis_contig23_5891_1, C_linearis_contig18_4279_1, C_linearis_contig13_2425_1, C_linearis_contig2_4942_1, C_linearis_contig175_4113_1, C_linearis_contig181_4381_1, C_linearis_contig1_306_1, C_linearis_contig72_14895_1, C_linearis_contig28_7096_1, C_linearis_contig72_14878_1, C_linearis_contig181_4384_1, C_linearis_contig24_6110_1, C_linearis_contig175_4123_1, C_linearis_contig203_5268_1, C_linearis_contig10_511_1, C_linearis_contig16_3705_1, C_linearis_contig29_7330_1, C_linearis_contig181_4386_1, C_linearis_contig74_15020_1, C_linearis_contig22_5599_1, C_linearis_contig175_4111_1, C_linearis_contig203_5273_1, C_linearis_contig17_3976_1, C_linearis_contig29_7478_1, C_linearis_contig5_11624_1, C_linearis_contig77_15254_1, C_linearis_contig1_400_1, C_linearis_contig2_4965_1, C_linearis_contig86_16200_1, C_linearis_contig203_5275_1, C_linearis_contig181_4385_1, C_linearis_contig120_2018_1, C_linearis_contig117_1707_1, C_linearis_contig112_1512_1, C_linearis_contig181_4393_1, C_linearis_contig203_5270_1, C_linearis_contig80_15852_1, C_linearis_contig43_10723_1, C_linearis_contig42_10503_1, C_linearis_contig85_16144_1, C_linearis_contig20_5033_1, C_linearis_contig52_12153_1, C_linearis_contig99_17159_1, C_linearis_contig1_238_1, C_linearis_contig86_16190_1, C_linearis_contig68_14155_1, C_linearis_contig74_15039_1, C_linearis_contig3_7985_1